Acute myeloid leukemia - Ursus maritimus (polar bear)
KEGG pathway umr05221
Organism: Ursus maritimus (polar bear) (Eukaryotes > Animals > Mammals > Carnivora)
Genes are placed on KEGG's reference pathway by orthology. The organism may not use every step.
Class: Human Diseases > Cancer: specific types

Interactions and regulation (reference wiring, genes placed by orthology)
* Key: -> activation, -| inhibition, => induced expression, =| repressed expression, --- binding, -+- dissociation, ..> indirect effect, -/- lost interaction, ... state change.
* KIT -> PIK3CD group (PIK3CD, PIK3CA, PIK3CB, PIK3R1, PIK3R3, PIK3R2); GRB2; STAT3/STAT5A/103672570 [STAT5B]
* GRB2 -> SOS2/SOS1
* SOS2/SOS1 -> HRAS group (HRAS, KRAS, NRAS, 103669173 [HRAS])
* HRAS group -> PIK3CD group; BRAF/RAF1/ARAF
* PIK3CD group is linked to AKT2/AKT3/AKT1 via Phosphatidylinositol-3,4,5-trisphosphate
* AKT2/AKT3/AKT1 -> CHUK/IKBKB/IKBKG; MTOR (phosphorylation)
* AKT2/AKT3/AKT1 -| BAD (phosphorylation)
* CHUK/IKBKB/IKBKG ..> NFKB1/RELA
* MTOR -> RPS6KB1/RPS6KB2
* MTOR -| EIF4EBP1
* BRAF/RAF1/ARAF -> MAP2K1/MAP2K2 (phosphorylation)
* MAP2K1/MAP2K2 -> MAPK3/MAPK1 (phosphorylation)
* STAT3/STAT5A/103672570 [STAT5B] => 103665531 [PIM1]; PIM2
* FLT3 -> PIK3CD group; GRB2; STAT3/STAT5A/103672570 [STAT5B]
* FLT3 -| CEBPA; 103672387 [SPI1]
* 103672387 [SPI1] -/- CD14; ITGAM; FCGR1A
* CEBPA -/- PER2
* NRAS -> PIK3CD group; BRAF/RAF1/ARAF
* KRAS -> PIK3CD group; BRAF/RAF1/ARAF
* RUNX1 -/- CSF1R; MPO; CSF2; 103670504 [IL3]
* RUNX1/RUNX1T1 -| CEBPA; 103672387 [SPI1]
* RUNX1/RUNX1T1 => JUP
* JUP => CCND1; MYC; PPARD
* JUP --- TCF7 group (TCF7, TCF7L1, TCF7L2, LEF1)
* 103672387 [SPI1] -/- CSF1R
* RARA/PML => CCNA2/CCNA1; JUP; RARA/ZBTB16; MYC
* RARA/PML -| 103672387 [SPI1]
* RARA/PML =| CEBPE; BCL2A1
* RARA/ZBTB16 => CCNA2/CCNA1; JUP
* RARA/ZBTB16 =| DUSP6

Genes
* PIK3CD (103666874): phosphatidylinositol 4,5-bisphosphate 3-kinase catalytic subunit delta isoform [K00922; EC 2.7.1.153]
* PIK3CA (103676125): phosphatidylinositol 4,5-bisphosphate 3-kinase catalytic subunit alpha isoform [K00922; EC 2.7.1.153]
* PIK3CB (103678592): phosphatidylinositol 4,5-bisphosphate 3-kinase catalytic subunit beta isoform isoform X1 [K00922; EC 2.7.1.153]
* BAD (103679423): bcl2-associated agonist of cell death [K02158]
* BCL2A1 (103660241): bcl-2-related protein A1 [K02162]
* NFKB1 (103677947): nuclear factor NF-kappa-B p105 subunit isoform X1 [K02580]
* TCF7 (103663815): transcription factor 7 isoform X1 [K02620]
* PER2 (103662618): period circadian protein homolog 2 [K02633]
* PIK3R1 (103663617): phosphatidylinositol 3-kinase regulatory subunit alpha isoform X3 [K02649]
* PIK3R3 (103670766): phosphatidylinositol 3-kinase regulatory subunit gamma [K02649]
* PIK3R2 (103675162): phosphatidylinositol 3-kinase regulatory subunit beta [K02649]
* 103669173: LOW QUALITY PROTEIN: GTPase HRas-like [K02833]
* HRAS (103671035): GTPase HRas isoform X3 [K02833]
* SOS2 (103665409): son of sevenless homolog 2 isoform X1 [K03099]
* SOS1 (103671891): son of sevenless homolog 1 isoform X1 [K03099]
* GRB2 (103665736): growth factor receptor-bound protein 2 [K04364]
* BRAF (103669103): serine/threonine-protein kinase B-raf isoform X1 [K04365; EC 2.7.11.1]
* RAF1 (103669540): RAF proto-oncogene serine/threonine-protein kinase isoform X1 [K04366; EC 2.7.11.1]
* MAP2K1 (103679064): dual specificity mitogen-activated protein kinase kinase 1 [K04368; EC 2.7.12.2]
* MAP2K2 (103681834): dual specificity mitogen-activated protein kinase kinase 2 [K04369; EC 2.7.12.2]
* MAPK3 (103657827): mitogen-activated protein kinase 3 isoform X1 [K04371; EC 2.7.11.24]
* MAPK1 (103669286): mitogen-activated protein kinase 1 [K04371; EC 2.7.11.24]
* MYC (103661697): myc proto-oncogene protein isoform X1 [K04377]
* CD14 (103663749): monocyte differentiation antigen CD14 isoform X1 [K04391]
* AKT2 (103661038): RAC-beta serine/threonine-protein kinase isoform X1 [K04456; EC 2.7.11.1]
* AKT3 (103666688): RAC-gamma serine/threonine-protein kinase isoform X1 [K04456; EC 2.7.11.1]
* AKT1 (103676878): RAC-alpha serine/threonine-protein kinase [K04456; EC 2.7.11.1]
* CHUK (103658916): inhibitor of nuclear factor kappa-B kinase subunit alpha [K04467; EC 2.7.11.10]
* TCF7L1 (103671448): transcription factor 7-like 1 isoform X1 [K04490]
* TCF7L2 (103657263): transcription factor 7-like 2 isoform X1 [K04491]
* LEF1 (103661728): lymphoid enhancer-binding factor 1 isoform X1 [K04492]
* CCND1 (103671139): G1/S-specific cyclin-D1 [K04503]
* PPARD (103665463): peroxisome proliferator-activated receptor delta [K04504]
* RPS6KB1 (103667329): ribosomal protein S6 kinase beta-1 isoform X1 [K04688; EC 2.7.11.1]
* RPS6KB2 (103679516): ribosomal protein S6 kinase beta-2 isoform X1 [K04688; EC 2.7.11.1]
* STAT3 (103672573): signal transducer and activator of transcription 3 isoform X1 [K04692]
* 103665531: serine/threonine-protein kinase pim-1 [K04702; EC 2.7.11.1]
* RELA (103679584): transcription factor p65 [K04735]
* 103670504: interleukin 3 [K04736]
* CSF1R (103664603): macrophage colony-stimulating factor 1 receptor isoform X1 [K05090; EC 2.7.10.1]
* KIT (103672804): mast/stem cell growth factor receptor Kit isoform X1 [K05091; EC 2.7.10.1]
* FLT3 (103664318): receptor-type tyrosine-protein kinase FLT3 [K05092; EC 2.7.10.1]
* CSF2 (103670505): granulocyte-macrophage colony-stimulating factor isoform X1 [K05427]
* ITGAM (103657890): integrin alpha-M isoform X1 [K06461]
* FCGR1A (103667577): high affinity immunoglobulin gamma Fc receptor I [K06498]
* CCNA2 (103661798): cyclin-A2 [K06627]
* CCNA1 (103664372): cyclin-A1 [K06627]
* MTOR (103666660): serine/threonine-protein kinase mTOR [K07203; EC 2.7.11.1]
* EIF4EBP1 (103659121): eukaryotic translation initiation factor 4E-binding protein 1 [K07205]
* IKBKB (103677059): inhibitor of nuclear factor kappa-B kinase subunit beta [K07209; EC 2.7.11.10]
* IKBKG (103679680): NF-kappa-B essential modulator isoform X1 [K07210]
* KRAS (103665244): GTPase KRas isoform X1 [K07827]
* NRAS (103669422): GTPase NRas [K07828]
* RUNX1 (103673224): runt-related transcription factor 1 isoform X1 [K08367]
* RARA (103662226): retinoic acid receptor alpha isoform X1 [K08527]
* PIM2 (103668477): serine/threonine-protein kinase pim-2 isoform X1 [K08806; EC 2.7.11.1]
* ARAF (103664348): serine/threonine-protein kinase A-Raf [K08845; EC 2.7.11.1]
* CEBPA (103679654): CCAAT/enhancer-binding protein alpha [K09055]
* 103672387: transcription factor PU.1 [K09438]
* CEBPE (103681038): CCAAT/enhancer-binding protein epsilon [K10051]
* RUNX1T1 (103661423): protein CBFA2T1 [K10053]
* PML (103679001): protein PML isoform X1 [K10054; EC 2.3.2.-]
* ZBTB16 (103662371): zinc finger and BTB domain-containing protein 16 [K10055]
* JUP (103672610): junction plakoglobin [K10056]
* MPO (103667463): myeloperoxidase [K10789; EC 1.11.2.2]
* STAT5A (103672571): signal transducer and activator of transcription 5A isoform X1 [K11223]
* 103672570: signal transducer and activator of transcription 5B [K11224]
* DUSP6 (103660145): dual specificity protein phosphatase 6 [K21946; EC 3.1.3.16, 3.1.3.48]
